Sulfur relay system - Methanosarcina barkeri MS
KEGG pathway mby04122
Organism: Methanosarcina barkeri MS (Prokaryotes > Archaea > Methanobacteriota > Methanosarcina)
The steps and any description are KEGG's general ones. This genome's genes are matched to them by orthology.
Class: Genetic Information Processing > Folding, sorting and degradation

Ubiquitin and ubiquitin-like proteins (Ubls) are signalling messengers that control many cellular functions, such as cell proliferation, apoptosis, and DNA repair. It is suggested that Ub-protein modification evolved from prokaryotic sulfurtransfer systems. Molybdenum cofactor (Moco) and thiamin are sulfur-containing cofactors whose biosynthesis includes a key sulfur transfer step that uses unique sulfur carrier proteins, MoaD and ThiS. Ubiquitin, MoaD, and ThiS are all structurally related proteins whose C-termini are activated through adenylation by homologous E1-like enzymes. s2T biosynthesis may share similar chemistry with Moco and thiamin synthesis. In Saccharomyces cerevisiae, Urm1 and Uba4 function as part of a ubl protein conjugation system, though they have sequence homology to bacterial sulfur-transfer enzymes and the ability to function in sulfur transfer.

Interactions and regulation (reference wiring, genes placed by orthology):
Key: -> activation, -| inhibition, => induced expression, =| repressed expression, --- binding, -+- dissociation, ..> indirect effect, -/- lost interaction, ... state change.
MSBRM_3065 [moaD] --- MSBRM_0340 [moeB]
MSBRM_3065 [moaD] -> MSBRM_2229 [MOCS2B]
MSBRM_1254 [iscS]/MSBRM_1603 [iscS]/MSBRM_2955 [iscS] -> MSBRM_0340 [moeB]
MSBRM_1254 [iscS]/MSBRM_1603 [iscS]/MSBRM_2955 [iscS] -> MSBRM_2096 [thiI]

Genes:
MSBRM_1254: Cysteine desulfurase [K04487; EC 2.8.1.7]
MSBRM_1603: Cysteine desulfurase [K04487; EC 2.8.1.7]
MSBRM_2955: Homocysteine desulfhydrase [K04487; EC 2.8.1.7]
MSBRM_2229: Molybdopterin-guanine dinucleotide biosynthesis protein MobB [K03635; EC 2.8.1.12]
MSBRM_3429: Molybdenum cofactor biosynthesis protein MoaA [K03639; EC 4.1.99.22]
MSBRM_3065: Molybdopterin converting factor small subunit [K03636]
MSBRM_0340: Dinucleotide-utilizing enzymes involved in molybdopterin and thiamine biosynthesis family 2 [K21029; EC 2.7.7.80]
MSBRM_0555: Molybdenum cofactor biosynthesis enzyme [K03637; EC 4.6.1.17]
MSBRM_0195: Molybdenum cofactor biosynthesis protein MoaB [K03638; EC 2.7.7.75]
MSBRM_2096: tRNA S(4)U 4-thiouridine synthase (former ThiI) [K03151; EC 2.8.1.4]
MSBRM_2297: Ubiquitin-like small archaeal modifier protein SAMP2 [K03154]
